L-tryptophan biosynthesis in Dendrothele bispora CBS 962.96

Class: Amino-acid biosynthesis. Proteins placed by automatic annotation (unreviewed entries).

Sub-pathway: L-tryptophan from chorismate
Step 4 of 5: indole-3-glycerol-phosphate synthase (EC 4.1.1.48); phosphoribosylanthranilate isomerase (EC 5.3.1.24); anthranilate synthase (EC 4.1.3.27). Genes: K435DRAFT_802787 (A0A4S8LJN8)
  1-(2-carboxyphenylamino)-1-deoxy-D-ribulose 5-phosphate + H(+) = (1S,2R)-1-C-(indol-3-yl)glycerol 3-phosphate + CO2 + H2O [RHEA:23476]
  N-(5-phospho-beta-D-ribosyl)anthranilate = 1-(2-carboxyphenylamino)-1-deoxy-D-ribulose 5-phosphate [RHEA:21540]
  chorismate + L-glutamine = anthranilate + pyruvate + L-glutamate + H(+) [RHEA:21732]
Step 4 of 5: indole-3-glycerol-phosphate synthase (EC 4.1.1.48); anthranilate synthase (EC 4.1.3.27). Genes: K435DRAFT_969176 (A0A4S8LJQ4)
  1-(2-carboxyphenylamino)-1-deoxy-D-ribulose 5-phosphate + H(+) = (1S,2R)-1-C-(indol-3-yl)glycerol 3-phosphate + CO2 + H2O [RHEA:23476]
  chorismate + L-glutamine = anthranilate + pyruvate + L-glutamate + H(+) [RHEA:21732]
Step 5 of 5: tryptophan synthase (EC 4.2.1.20). Genes: K435DRAFT_766228 (A0A4S8L3G6)
  (1S,2R)-1-C-(indol-3-yl)glycerol 3-phosphate + L-serine = D-glyceraldehyde 3-phosphate + L-tryptophan + H2O [RHEA:10532]

Not placed at a step:
Other members. Genes: K435DRAFT_964469 (A0A4S8MA76)
